DTDP-L-rhamnose biosynthesis in Bacillus methanolicus PB1

Class: Carbohydrate biosynthesis. Proteins placed by automatic annotation (unreviewed entries).

Other members. Genes: PB1_00290 (I3E4B6)
